Organism: Lonicera japonica
Source: MapMan bin assignment (PLAZA 5.0)

Genes assigned to this bin (2):
- Lj6C678T8
- Lj3C805T5

MapMan bin: Protein biosynthesis > translation initiation > Pre-Initiation Complex (PIC) module > eIF2 Met-tRNA binding factor activity > eIF2 Met-tRNA binding factor complex > component eIF2-gamma
Identifier: 17.4.1.2.1.3
Parent bin: Protein biosynthesis > translation initiation > Pre-Initiation Complex (PIC) module > eIF2 Met-tRNA binding factor activity > eIF2 Met-tRNA binding factor complex
